# Butanoate metabolism - Clostridium novyi
KEGG pathway cno00650
Organism: Clostridium novyi (Prokaryotes > Bacteria > Clostridia > Clostridium)
Derived from the reference map by orthology, which does not show that the pathway is active here.
Class: Metabolism > Carbohydrate metabolism

## Reactions
Acetyl-CoA <=> Acetoacetyl-CoA. 2 Acetyl-CoA <=> CoA + Acetoacetyl-CoA (R00238, EC 2.3.1.9). Catalysed by acetyl-CoA C-acetyltransferase: NT01CX_0538, NT01CX_0603.
Acetoacetyl-CoA <=> Acetoacetate. Acetoacetyl-CoA + Acetate <=> Acetoacetate + Acetyl-CoA (R01359, EC 2.8.3.8). Catalysed by acetate CoA/acetoacetate CoA-transferase alpha subunit: NT01CX_0278; acetate CoA/acetoacetate CoA-transferase beta subunit: NT01CX_0277.
Pyruvate => Acetyl-CoA. Acetyl-CoA + Formate <=> CoA + Pyruvate (R00212, EC 2.3.1.54). Catalysed by formate C-acetyltransferase: pflB (NT01CX_0015).
Pyruvate => (S)-2-Acetolactate. (S)-2-Acetolactate + CO2 <=> 2 Pyruvate (R00226, EC 2.2.1.6). Catalysed by acetolactate synthase I/II/III large subunit: ilvB (NT01CX_2029).
(R)-Acetoin <=> (R,R)-Butane-2,3-diol. (R,R)-Butane-2,3-diol + NAD+ <=> (R)-Acetoin + NADH + H+ (R02946, EC 1.1.1.4). Catalysed by (R,R)-butanediol dehydrogenase / meso-butanediol dehydrogenase / diacetyl reductase: NT01CX_0344.
Diacetyl => (R)-Acetoin. (R)-Acetoin + NAD+ <=> Diacetyl + NADH + H+ (R02855, EC 1.1.1.303). Catalysed by (R,R)-butanediol dehydrogenase / meso-butanediol dehydrogenase / diacetyl reductase: NT01CX_0344.
Pyruvate => Acetyl-CoA. 2 Reduced ferredoxin + Acetyl-CoA + CO2 + 2 H+ <=> 2 Oxidized ferredoxin + Pyruvate + CoA (R01196, EC 1.2.7.1). Catalysed by pyruvate ferredoxin oxidoreductase alpha subunit: NT01CX_0145; pyruvate ferredoxin oxidoreductase beta subunit: porB (NT01CX_0144); pyruvate ferredoxin oxidoreductase delta subunit: porD (NT01CX_0146); pyruvate ferredoxin oxidoreductase gamma subunit: porG (NT01CX_0147); pyruvate-ferredoxin/flavodoxin oxidoreductase: nifJ (NT01CX_1854).
Butanal => Butanoyl-CoA. Butanal + CoA + NAD+ <=> Butanoyl-CoA + NADH + H+ (R01172, EC 1.2.1.10). Catalysed by acetaldehyde dehydrogenase (acetylating): NT01CX_0488.
Butanoyl-CoA => Crotonoyl-CoA. Butanoyl-CoA + FAD <=> FADH2 + Crotonoyl-CoA (R01175, EC 1.3.8.1). Catalysed by butyryl-CoA dehydrogenase: NT01CX_2324, NT01CX_0473.
Butanoyl-CoA <=> Butanoic acid. Butanoyl-CoA + Acetate <=> Butanoic acid + Acetyl-CoA (R01179, EC 2.8.3.8). Catalysed by acetate CoA/acetoacetate CoA-transferase alpha subunit: NT01CX_0278; acetate CoA/acetoacetate CoA-transferase beta subunit: NT01CX_0277.
Crotonoyl-CoA <=> (S)-3-Hydroxybutanoyl-CoA. (S)-3-Hydroxybutanoyl-CoA <=> Crotonoyl-CoA + H2O (R03026, EC 4.2.1.150). Catalysed by short-chain-enoyl-CoA hydratase: NT01CX_0474.
(S)-3-Hydroxybutanoyl-CoA <=> Acetoacetyl-CoA. (S)-3-Hydroxybutanoyl-CoA + NADP+ <=> Acetoacetyl-CoA + NADPH + H+ (R01976, EC 1.1.1.157). Catalysed by 3-hydroxybutyryl-CoA dehydrogenase: bhbD (NT01CX_0470), bhbD (NT01CX_0604).
Butanal <=> 1-Butanol. Butanal + NADH + H+ <=> 1-Butanol + NAD+ (R03544, EC 1.1.1.-). Catalysed by butanol dehydrogenase: NT01CX_1542.
Butanal <=> 1-Butanol. Butanal + NADPH + H+ <=> 1-Butanol + NADP+ (R03545, EC 1.1.1.-). Catalysed by butanol dehydrogenase: NT01CX_1542.
meso-2,3-Butanediol <=> (S)-Acetoin. meso-2,3-Butanediol + NAD+ <=> (S)-Acetoin + NADH + H+ (R10504, EC 1.1.1.-). Catalysed by (R,R)-butanediol dehydrogenase / meso-butanediol dehydrogenase / diacetyl reductase: NT01CX_0344.
